Pimeloyl-CoA biosynthesis in Malonomonas rubra DSM 5091

Class: Metabolic intermediate metabolism. Proteins placed by automatic annotation (unreviewed entries).

Sub-pathway: pimeloyl-CoA from pimelate
Step 1 of 1: 6-carboxyhexanoate--CoA ligase (EC 6.2.1.14). Genes: SAMN02745165_00099 (A0A1M6BAL3)
  heptanedioate + ATP + CoA = 6-carboxyhexanoyl-CoA + AMP + diphosphate [RHEA:14781]
